Solute transport > carrier-mediated transport > potassium/sodium cation transporter (HKT)
Acer truncatum, MapMan bin assignment (PLAZA 5.0)

Identifier: 24.2.19
Parent bin: Solute transport > carrier-mediated transport

Genes assigned to this bin (1):
- Atru.chr7.987
